Organism: Shigella dysenteriae Sd197. Proteins placed by automatic annotation (unreviewed entries).

Member: 2-dehydro-3-deoxy-phosphogluconate aldolase (EC 4.1.2.14); (4S)-4-hydroxy-2-oxoglutarate aldolase (EC 4.1.3.42). Genes: eda (SDY_1136, Q32HB2)
  2-dehydro-3-deoxy-6-phospho-D-gluconate = D-glyceraldehyde 3-phosphate + pyruvate [RHEA:17089]
  (4S)-4-hydroxy-2-oxoglutarate = glyoxylate + pyruvate [RHEA:35639]

Pathway: glyoxylate and dicarboxylate metabolism (carbohydrate metabolism) in Shigella dysenteriae Sd197.
